ADP-L-glycero-beta-D-manno-heptose biosynthesis in Symmachiella macrocystis

Class: Nucleotide-sugar biosynthesis. Proteins placed by automatic annotation (unreviewed entries).

Sub-pathway: ADP-L-glycero-beta-D-manno-heptose from D-glycero-beta-D-manno-heptose 7-phosphate
Step 1 of 4: D-glycero-beta-D-manno-heptose-7-phosphate kinase (EC 2.7.1.167); D-glycero-beta-D-manno-heptose 1-phosphate adenylyltransferase (EC 2.7.7.70). Genes: hldE_1 (CA54_24330, A0A5C6BNI6)
  D-glycero-beta-D-manno-heptose 7-phosphate + ATP = D-glycero-beta-D-manno-heptose 1,7-bisphosphate + ADP + H(+) [RHEA:27473]
  D-glycero-beta-D-manno-heptose 1-phosphate + ATP + H(+) = ADP-D-glycero-beta-D-manno-heptose + diphosphate [RHEA:27465]
